MapMan bin: RNA processing > messenger ribonucleoprotein particle (mRNP) > mRNP export > TREX/THO mRNP trafficking complex > THO subcomplex > THOC1/HPR1 component
Species: Chondrus crispus
Database: MapMan bin assignment (Mercator4 X4, Ensembl Plants 39)
Identifier: 16.9.1.1.1.1
Parent bin: RNA processing > messenger ribonucleoprotein particle (mRNP) > mRNP export > TREX/THO mRNP trafficking complex > THO subcomplex

Genes assigned to this bin (1):
- CHC_T00010279001 (THO complex subunit 1, putative)
